Fatty acid beta-oxidation in Nocardioides flavescens

Class: Lipid metabolism. Proteins placed by automatic annotation (unreviewed entries).

Member: 3-hydroxyacyl-CoA dehydrogenase (EC 1.1.1.35). Genes: GRQ65_17065 (A0A6L7EWV8)
  a (3S)-3-hydroxyacyl-CoA + NAD(+) = a 3-oxoacyl-CoA + NADH + H(+) [RHEA:22432]
